Organism: Trichuris trichiura. Proteins placed by automatic annotation (unreviewed entries).

Other members. Genes: TTRE_0000634901 (A0A077ZEU3)

Pathway: protein lipoylation via exogenous pathway (protein modification) in Trichuris trichiura.
